Endocytosis - Lodderomyces beijingensis
KEGG pathway lbg04144
Organism: Lodderomyces beijingensis (Eukaryotes > Fungi > Ascomycetes > Pichiomycetes)
Genes are placed on KEGG's reference pathway by orthology. The organism may not use every step.
Class: Cellular Processes > Transport and catabolism

Endocytosis is a mechanism for cells to remove ligands, nutrients, and plasma membrane (PM) proteins, and lipids from the cell surface, bringing them into the cell interior. Transmembrane proteins entering through clathrin-dependent endocytosis (CDE) have sequences in their cytoplasmic domains that bind to the APs (adaptor-related protein complexes) and enable their rapid removal from the PM. In addition to APs and clathrin, there are numerous accessory proteins including dynamin. Depending on the various proteins that enter the endosome membrane, these cargoes are sorted to distinct destinations. Some cargoes, such as nutrient receptors, are recycled back to the PM. Ubiquitylated membrane proteins, such as activated growth-factor receptors, are sorted into intraluminal vesicles and eventually end up in the lysosome lumen via multivesicular endosomes (MVEs). There are distinct mechanisms of clathrin-independent endocytosis (CIE) depending upon the cargo and the cell type.

Interactions and regulation (reference wiring, genes placed by orthology)
- LODBEIA_P40920 binds PEP7.
- CTA1 binds VPS4.
- VPS4 binds LODBEIA_P05260.
- LODBEIA_P39820 binds SNF7.
- SNF7 binds RIM20.
- LODBEIA_P53430 binds the complex of VPS4 + LODBEIA_P05260 and LODBEIA_P00300 group (LODBEIA_P00300, LODBEIA_P11380, LODBEIA_P11970, LODBEIA_P20900, LODBEIA_P31070, LODBEIA_P38980, LODBEIA_P47080, LODBEIA_P47670, LODBEIA_P57320).
- VPS27 binds HSE1.

Genes
- ARF3 (92207441): (RefSeq) uncharacterized protein [K07941]
- MSS4 (92207540): (RefSeq) uncharacterized protein [K00889; EC 2.7.1.68]
- PLD1 (92206623): (RefSeq) uncharacterized protein [K01115; EC 3.1.4.4]
- CHC1 (92209442): (RefSeq) uncharacterized protein [K04646]
- LODBEIA_P02890 (92205485): (RefSeq) uncharacterized protein [K11824]
- LODBEIA_P12790 (92206475): (RefSeq) uncharacterized protein [K11825]
- APM4 (92207753): (RefSeq) uncharacterized protein [K11826]
- LODBEIA_P07450 (92205941): (RefSeq) uncharacterized protein [K11827]
- LODBEIA_P04480 (92205644): (RefSeq) uncharacterized protein [K12562]
- RVS167 (92210591): (RefSeq) uncharacterized protein [K12562]
- ENT3 (92205564): (RefSeq) uncharacterized protein [K12471]
- LODBEIA_P44670 (92209663): (RefSeq) uncharacterized protein [K12471]
- CTA3 (92206628): (RefSeq) uncharacterized protein [K12472]
- RSP5 (92208941): (RefSeq) uncharacterized protein [K10591; EC 2.3.2.26]
- WAL1 (92207121): (RefSeq) uncharacterized protein [K23612]
- ARP2 (92207123): (RefSeq) uncharacterized protein [K17260]
- ARP3 (92208894): (RefSeq) uncharacterized protein [K18584]
- ARC40 (92206954): (RefSeq) uncharacterized protein [K05757]
- ARC35 (92207641): (RefSeq) uncharacterized protein [K05758]
- ARC18 (92209542): (RefSeq) uncharacterized protein [K05756]
- ARC19 (92206165): (RefSeq) uncharacterized protein [K05755]
- ARC15 (92206948): (RefSeq) uncharacterized protein [K05754]
- HSP70 (92206473): (RefSeq) uncharacterized protein [K03283]
- SSB1 (92207005): (RefSeq) uncharacterized protein [K03283]
- SSA2 (92207941): (RefSeq) uncharacterized protein [K03283]
- LODBEIA_P09300 (92206126): (RefSeq) uncharacterized protein [K10364]
- LODBEIA_P48610 (92210057): (RefSeq) uncharacterized protein [K10365]
- LODBEIA_P29460 (92208142): (RefSeq) uncharacterized protein [K18467]
- PEP8 (92207456): (RefSeq) uncharacterized protein [K18466]
- VPS35 (92205327): (RefSeq) uncharacterized protein [K18468]
- LODBEIA_P05060 (92205702): (RefSeq) uncharacterized protein [K17918]
- DOA4 (92206467): (RefSeq) uncharacterized protein [K11839; EC 3.4.19.12]
- YPT7 (92208097): (RefSeq) uncharacterized protein [K07897; EC 3.6.5.2]
- YPT72 (92208946): (RefSeq) uncharacterized protein [K07897; EC 3.6.5.2]
- VPS27 (92208246): (RefSeq) uncharacterized protein [K12182]
- HSE1 (92206128): (RefSeq) uncharacterized protein [K04705]
- VPS23 (92209579): (RefSeq) uncharacterized protein [K12183]
- VPS28 (92208834): (RefSeq) uncharacterized protein [K12184]
- VPS22 (92210818): (RefSeq) uncharacterized protein [K12188]
- VPS36 (92209557): (RefSeq) uncharacterized protein [K12190]
- LODBEIA_P54000 (92210596): (RefSeq) uncharacterized protein [K12189]
- VPS20 (92209842): (RefSeq) uncharacterized protein [K12195]
- SNF7 (92208118): (RefSeq) uncharacterized protein [K12194]
- VPS24 (92209771): (RefSeq) uncharacterized protein [K12193]
- LODBEIA_P00300 (92205226): (RefSeq) uncharacterized protein [K12191]
- LODBEIA_P11380 (92206334): (RefSeq) uncharacterized protein [K12191]
- LODBEIA_P11970 (92206393): (RefSeq) uncharacterized protein [K12191]
- LODBEIA_P20900 (92207286): (RefSeq) uncharacterized protein [K12191]
- LODBEIA_P31070 (92208303): (RefSeq) uncharacterized protein [K12191]
- LODBEIA_P38980 (92209094): (RefSeq) uncharacterized protein [K12191]
- LODBEIA_P47080 (92209904): (RefSeq) uncharacterized protein [K12191]
- LODBEIA_P47670 (92209963): (RefSeq) uncharacterized protein [K12191]
- LODBEIA_P57320 (92210928): (RefSeq) uncharacterized protein [K12191]
- LODBEIA_P39820 (92209178): (RefSeq) uncharacterized protein [K15053]
- VPS4 (92210797): (RefSeq) uncharacterized protein [K12196]
- LODBEIA_P05260 (92205722): (RefSeq) uncharacterized protein [K12199]
- LODBEIA_P53430 (92210539): (RefSeq) uncharacterized protein [K12197]
- CTA1 (92209434): (RefSeq) uncharacterized protein [K12198]
- IST1 (92207359): (RefSeq) uncharacterized protein [K19476]
- RIM20 (92205624): (RefSeq) uncharacterized protein [K12200]
- LODBEIA_P39490 (92209145): (RefSeq) uncharacterized protein [K17917]
- RHO1 (92206277): (RefSeq) uncharacterized protein [K04513]
- YPT52 (92206506): (RefSeq) uncharacterized protein [K07888]
- PEP7 (92210171): (RefSeq) uncharacterized protein [K12481]
- LODBEIA_P40920 (92209288): (RefSeq) uncharacterized protein [K12479]
- SNX4 (92209669): (RefSeq) uncharacterized protein [K17919]
- SEC4 (92206154): (RefSeq) uncharacterized protein [K07901]
- YPT31 (92206779): (RefSeq) uncharacterized protein [K07905]
- CDC42 (92205649): (RefSeq) uncharacterized protein [K04393]
- LODBEIA_P16230 (92206819): (RefSeq) uncharacterized protein [K12486]
- AGE2 (92208789): (RefSeq) uncharacterized protein [K12486]
- AGE1 (92208048): (RefSeq) uncharacterized protein [K12488]
- AGE3 (92207976): (RefSeq) uncharacterized protein [K12492]
- GLO3 (92207338): (RefSeq) uncharacterized protein [K12493]
- SEC7 (92208488): (RefSeq) uncharacterized protein [K18442]
- GEA2 (92207423): (RefSeq) uncharacterized protein [K18443]
- ARF2 (92208532): (RefSeq) uncharacterized protein [K07937]
